Organism: Pseudomonas rhizosphaerae. Proteins placed by automatic annotation (unreviewed entries).

Sub-pathway: ppGpp from GDP
Step 1 of 1: guanosine-3',5'-bis(diphosphate) 3'-diphosphatase (EC 3.1.7.2). Genes: LT40_16750 (A0A089YRA2)
  guanosine 3',5'-bis(diphosphate) + H2O = GDP + diphosphate + H(+) [RHEA:14253]

Pathway: ppGpp biosynthesis (purine metabolism) in Pseudomonas rhizosphaerae.
